ADP-L-glycero-beta-D-manno-heptose biosynthesis in Sulfurospirillum halorespirans DSM 13726

Class: Nucleotide-sugar biosynthesis. Proteins placed by automatic annotation (unreviewed entries).

Sub-pathway: ADP-L-glycero-beta-D-manno-heptose from D-glycero-beta-D-manno-heptose 7-phosphate
Step 1 of 4: D-glycero-beta-D-manno-heptose-7-phosphate kinase (EC 2.7.1.167); D-glycero-beta-D-manno-heptose 1-phosphate adenylyltransferase (EC 2.7.7.70). Genes: hldE (SHALO_2247, A0A1D7TLY9)
  D-glycero-beta-D-manno-heptose 7-phosphate + ATP = D-glycero-beta-D-manno-heptose 1,7-bisphosphate + ADP + H(+) [RHEA:27473]
  D-glycero-beta-D-manno-heptose 1-phosphate + ATP + H(+) = ADP-D-glycero-beta-D-manno-heptose + diphosphate [RHEA:27465]
